Organism: Aerococcus sanguinicola. Proteins placed by automatic annotation (unreviewed entries).

Sub-pathway: ppGpp from GTP
Step 1 of 2: GTP diphosphokinase (EC 2.7.6.5). Genes: AWM72_08835 (A0A109RDM8)
  GTP + ATP = guanosine 3'-diphosphate 5'-triphosphate + AMP [RHEA:22088]

Pathway: ppGpp biosynthesis (purine metabolism) in Aerococcus sanguinicola.
